Thiamine diphosphate biosynthesis in Streptomyces cupreus

Class: Cofactor biosynthesis. Proteins placed by automatic annotation (unreviewed entries).

Sub-pathway: 4-amino-2-methyl-5-diphosphomethylpyrimidine from 5-amino-1-(5-phospho-D-ribosyl)imidazole
Step 2 of 3: hydroxymethylpyrimidine kinase (EC 2.7.1.49); phosphooxymethylpyrimidine kinase (EC 2.7.4.7). Genes: thiD (H4N64_15620, A0A7X1M987)
  4-amino-5-hydroxymethyl-2-methylpyrimidine + ATP = 4-amino-2-methyl-5-(phosphooxymethyl)pyrimidine + ADP + H(+) [RHEA:23096]
  4-amino-2-methyl-5-(phosphooxymethyl)pyrimidine + ATP = 4-amino-2-methyl-5-(diphosphooxymethyl)pyrimidine + ADP [RHEA:19893]

Sub-pathway: thiamine phosphate from 4-amino-2-methyl-5-diphosphomethylpyrimidine and 4-methyl-5-(2-phosphoethyl)-thiazole
Step 1 of 1: thiamine phosphate synthase (EC 2.5.1.3). Genes: thiE (H4N64_23420, A0A7X1J5E4)
  4-methyl-5-(2-phosphooxyethyl)-thiazole + 4-amino-2-methyl-5-(diphosphooxymethyl)pyrimidine + H(+) = thiamine phosphate + diphosphate [RHEA:22328]
  2-(2-carboxy-4-methylthiazol-5-yl)ethyl phosphate + 4-amino-2-methyl-5-(diphosphooxymethyl)pyrimidine + 2 H(+) = thiamine phosphate + CO2 + diphosphate [RHEA:47848]
  2-[(2R,5Z)-2-carboxy-4-methylthiazol-5(2H)-ylidene]ethyl phosphate + 4-amino-2-methyl-5-(diphosphooxymethyl)pyrimidine + 2 H(+) = thiamine phosphate + CO2 + diphosphate [RHEA:47844]

Sub-pathway: thiamine diphosphate from thiamine phosphate
Step 1 of 1: thiamine-phosphate kinase (EC 2.7.4.16). Genes: thiL (H4N64_15615, A0A7X1M9U0)
  thiamine phosphate + ATP = thiamine diphosphate + ADP [RHEA:15913]

Not placed at a step:
Member: glycine oxidase (EC 1.4.3.19). Genes: thiO (H4N64_23475, A0A7X1J5B9)
  glycine + O2 + H2O = glyoxylate + H2O2 + NH4(+) [RHEA:11532]
Member: phosphomethylpyrimidine synthase (EC 4.1.99.17). Genes: thiC (H4N64_14900, A0A7X1M9P9)
  5-amino-1-(5-phospho-beta-D-ribosyl)imidazole + S-adenosyl-L-methionine = 4-amino-2-methyl-5-(phosphooxymethyl)pyrimidine + CO + 5'-deoxyadenosine + formate + L-methionine + 3 H(+) [RHEA:24840]
Member: thiazole synthase (EC 2.8.1.10). Genes: thiG (H4N64_23485, A0A7X1J5C2)
  [ThiS sulfur-carrier protein]-C-terminal-Gly-aminoethanethioate + 2-iminoacetate + 1-deoxy-D-xylulose 5-phosphate = [ThiS sulfur-carrier protein]-C-terminal Gly-Gly + 2-[(2R,5Z)-2-carboxy-4-methylthiazol-5(2H)-ylidene]ethyl phosphate + 2 H2O + H(+) [RHEA:26297]
